Organism: Gammaproteobacteria bacterium LSUCC0057. Proteins placed by automatic annotation (unreviewed entries).

Member: cytochrome-c oxidase (EC 7.1.1.9). Genes: ccoN (E3W66_05230, A0A4Y8UG17), ctaD (E3W66_06660, A0A4Y8UKV8)
  4 Fe(II)-[cytochrome c] + O2 + 8 H(+)(in) = 4 Fe(III)-[cytochrome c] + 2 H2O + 4 H(+)(out) [RHEA:11436]
Other members. Genes: ccoP (E3W66_05215, A0A4Y8UIM2)

Pathway: oxidative phosphorylation (energy metabolism) in Gammaproteobacteria bacterium LSUCC0057.
